D-glycero-D-manno-heptose 7-phosphate biosynthesis in Rhizosphaericola mali

Class: Carbohydrate biosynthesis. Proteins placed by automatic annotation (unreviewed entries).

Sub-pathway: D-glycero-alpha-D-manno-heptose 7-phosphate and D-glycero-beta-D-manno-heptose 7-phosphate from sedoheptulose 7-phosphate
Step 1 of 1: D-sedoheptulose-7-phosphate isomerase (EC 5.3.1.28). Genes: gmhA (E0W69_018555, A0A5P2GAR6)
  2 D-sedoheptulose 7-phosphate = D-glycero-alpha-D-manno-heptose 7-phosphate + D-glycero-beta-D-manno-heptose 7-phosphate [RHEA:27489]
